Isopentenyl diphosphate biosynthesis via mevalonate pathway in Hymenolepis diminuta

Class: Isoprenoid biosynthesis. Proteins placed by automatic annotation (unreviewed entries).

Other members. Genes: WMSIL1_LOCUS82 (A0A564XV37), WMSIL1_LOCUS11177 (A0A564YZT9)
